Organism: Rattus norvegicus (translated from human by orthology)
Evidence: text mining, prediction, high-throughput screens or automatic expansion of pathway diagrams; not curated as such by hand

Text-mined or predicted regulation:
1. Transcription factors without a cited paper, each regulates transcription of [this gene product]: A0A8I5ZMQ8 [ENCODE-proximal, PAZAR, DoRothEA confidence D]; E2f4 [ARACNe-GTEx, PAZAR, DoRothEA confidence D]; Egr1, Esr1, Ets1, Foxa1, Hnf4a, Mitf, Tfap2c [PAZAR, DoRothEA confidence D]; Mxi1 [ENCODE-proximal]

Target: A6KM74
Identifier: A6KM74